Organism: Setaria viridis
Source: MapMan bin assignment (PLAZA 5.0)

Genes assigned to this bin (3):
- LOC117848398 (protein NETWORKED 4A)
- LOC117857271 (uncharacterized LOC117857271)
- LOC117858588 (uncharacterized LOC117858588)

MapMan bin: Cytoskeleton organisation > microfilament network > actin-membrane compartment interaction > NET-type actin-membrane nexus protein families > actin-binding protein (NET4)
Identifier: 20.2.5.1.4
Parent bin: Cytoskeleton organisation > microfilament network > actin-membrane compartment interaction > NET-type actin-membrane nexus protein families
